Flp/Tad pili in Sediminibacillus dalangtanensis DP4-553-S

Genome GCF_017792025.1 (Bacilli); 1 of 12 orthologous groups present.

- TadD, Flp/Tad pilus assembly pilotin TadD, contains TPR repeats (COG5010): ERJ70_RS10330 (WP_209364818.1, 420 aa), ERJ70_RS18540 (WP_209366211.1, 531 aa)
Not found in this genome: CpaA (COG4960), CpaB (COG3745), CpaC (COG4964), CpaE (COG4963), CpaF (COG4962), Flp (COG3847), RcpB (COG6008), TadB (COG4965), TadC (COG2064), TadE (COG4961), TadF (COG6007)
